MapMan bin: Redox homeostasis > thiol-based redox regulation > methionine sulfoxide reductase activities
Species: Glycine max
Database: MapMan bin assignment (MapMan store resource 533)
Identifier: 10.4.4
Parent bin: Redox homeostasis > thiol-based redox regulation
Child terms with annotated genes: Redox homeostasis > thiol-based redox regulation > methionine sulfoxide reductase activities > methionine S-enantiomer sulfoxide reductase (MsrA) (7); Redox homeostasis > thiol-based redox regulation > methionine sulfoxide reductase activities > methionine R-enantiomer sulfoxide reductase (MsrB) (5)

Redox homeostasis > thiol-based redox regulation > methionine sulfoxide reductase activities > methionine S-enantiomer sulfoxide reductase (MsrA) (7):
- LOC100527085 (uncharacterized LOC100527085)
- LOC100782739 (peptide methionine sulfoxide reductase A5)
- LOC100792638 (peptide methionine sulfoxide reductase-like)
- LOC100792997 (peptide methionine sulfoxide reductase-like)
- LOC100796273 (peptide methionine sulfoxide reductase)
- LOC100802671 (peptide methionine sulfoxide reductase A5)
- LOC100804748 (peptide methionine sulfoxide reductase A4, chloroplastic-like)

Redox homeostasis > thiol-based redox regulation > methionine sulfoxide reductase activities > methionine R-enantiomer sulfoxide reductase (MsrB) (5):
LOC100798757, LOC100499893, LOC100305558, LOC100799071, LOC100784622
